MapMan bin: Secondary metabolism > phenolics > p-coumaroyl-CoA biosynthesis > phenylalanine ammonia lyase activity > phenylalanine ammonia lyase (PAL)
Species: Elaeis guineensis
Database: MapMan bin assignment (PLAZA 5.0)
Identifier: 9.2.1.1.1
Parent bin: Secondary metabolism > phenolics > p-coumaroyl-CoA biosynthesis > phenylalanine ammonia lyase activity

Genes assigned to this bin (5):
p5.00_sc01789_p0001, p5.00_sc00334_p0013, p5.00_sc00066_p0001, p5.00_sc00071_p0096, p5.00_sc00076_p0011
